Organism: Ramlibacter henchirensis. Proteins placed by automatic annotation (unreviewed entries).

Sub-pathway: 2-hydroxy-3-oxobutyl phosphate from D-ribulose 5-phosphate
Step 1 of 1: 3,4-dihydroxy-2-butanone-4-phosphate synthase (EC 4.1.99.12). Genes: ribB (EZ313_12715, A0A4Z0BVV7), ribB (EZ313_07940, A0A4Z0C6F1)
  D-ribulose 5-phosphate = (2S)-2-hydroxy-3-oxobutyl phosphate + formate + H(+) [RHEA:18457]

Sub-pathway: 5-amino-6-(D-ribitylamino)uracil from GTP
Step 2 of 4: diaminohydroxyphosphoribosylaminopyrimidine deaminase (EC 3.5.4.26); 5-amino-6-(5-phosphoribosylamino)uracil reductase (EC 1.1.1.193). Genes: ribD (EZ313_12705, A0A4Z0BS60)
  2,5-diamino-6-hydroxy-4-(5-phosphoribosylamino)-pyrimidine + H2O + H(+) = 5-amino-6-(5-phospho-D-ribosylamino)uracil + NH4(+) [RHEA:21868]
  5-amino-6-(5-phospho-D-ribitylamino)uracil + NADP(+) = 5-amino-6-(5-phospho-D-ribosylamino)uracil + NADPH + H(+) [RHEA:17845]

Sub-pathway: riboflavin from 2-hydroxy-3-oxobutyl phosphate and 5-amino-6-(D-ribitylamino)uracil
Step 1 of 2: 6,7-dimethyl-8-ribityllumazine synthase (EC 2.5.1.78). Genes: ribH (EZ313_12720, A0A4Z0BUR7)
  (2S)-2-hydroxy-3-oxobutyl phosphate + 5-amino-6-(D-ribitylamino)uracil = 6,7-dimethyl-8-(1-D-ribityl)lumazine + phosphate + 2 H2O + H(+) [RHEA:26152]

Not placed at a step:
Other members. Genes: EZ313_21530 (A0A4Z0BIK7)

Pathway: riboflavin biosynthesis (cofactor biosynthesis) in Ramlibacter henchirensis.
